One subsystem of Gut microbiome atlas model msp_1229, a genome-scale metabolic model of Bacteroides ilei (metagenomic species pangenome msp_1229): 23 reactions.
The model file names no subsystems; reactions are grouped by the subsystem or pathway that their identifiers have in BiGG, VMH, KEGG or MetaCyc, so a group may be only a fragment of its pathway.

reaction | equation | compartment | EC | gene rule | PMID
L-Arginine carboxy-lyase | L-Arginine + H+ -> CO2 + Agmatine | cytosol | 4.1.1.19 | - | -
Agmatine iminohydrolase | H2O + Agmatine -> NH3 + N-Carbamoylputrescine | cytosol | 3.5.3.12 | - | -
N-Carbamoylputrescine amidohydrolase | H2O + 2 H+ + N-Carbamoylputrescine -> CO2 + NH3 + Putrescine | cytosol | 3.5.1.53 | - | -
Acetyl-CoA:alkane-alpha,omega-diamine N-acetyltransferase | Acetyl-CoA + Putrescine -> CoA + H+ + N-Acetylputrescine | cytosol | 2.3.1.57 | - | -
N2-Acetyl-L-ornithine amidohydrolase | H2O + N-Acetylornithine -> Acetate + Ornithine | cytosol | 3.5.1.14, 3.5.1.16 | - | -
L-Ornithine carboxy-lyase | Ornithine + H+ -> CO2 + Putrescine | cytosol | 4.1.1.17 | - | -
Carbamoyl-phosphate:L-ornithine carbamoyltransferase | Ornithine + Carbamoylphosphate -> Phosphate + 2 H+ + Citrulline | cytosol | 2.1.3.3 | - | -
Urea:carbon-dioxide ligase (ADP-forming) | ATP + Urea + H2CO3 -> ADP + Phosphate + H+ + Allophanate | cytosol | 6.3.4.6 | - | -
L-Proline:NAD+ 5-oxidoreductase | NAD + L-Proline <-> NADH + H+ + 1-Pyrroline-5-carboxylate | cytosol | 1.5.1.2 | - | -
L-Proline:NADP+ 5-oxidoreductase | NADP + L-Proline <-> NADPH + H+ + 1-Pyrroline-5-carboxylate | cytosol | 1.5.1.2 | - | -
4-Aminobutyraldehyde:NAD+ oxidoreductase | H2O + NADP + 4-Aminobutanal -> NADPH + 2 H+ + GABA | cytosol | 1.2.1.3 | - | -
alpha-Aminobutyryl histidine hydrolase | H2O + Homocarnosine <-> L-Histidine + GABA | cytosol | 3.4.13.3 | - | -
N2-Acetyl-L-ornithine:2-oxoglutarate aminotransferase | 2-Oxoglutarate + N-Acetylornithine <-> L-Glutamate + 2-Acetamido-5-oxopentanoate | cytosol | 2.6.1.11 | - | -
ATP:L-glutamate 5-phosphotransferase | ATP + L-Glutamate + H+ <-> ADP + L-Glutamyl 5-phosphate | cytosol | 2.7.2.11 | - | -
L-Glutamate-5-semialdehyde:NADP+ 5-oxidoreductase (phosphorylationg) | NADP + Phosphate + L-Glutamate5-semialdehyde <-> NADPH + L-Glutamyl 5-phosphate | cytosol | 1.2.1.41 | - | -
N-Acetyl-L-glutamate-5-semialdehyde:NADP+ 5-oxidoreductase | NADP + Phosphate + 2-Acetamido-5-oxopentanoate <-> NADPH + n-acetylglutamyl-phosphate | cytosol | 1.2.1.38 | - | -
ATP:N-acetyl-L-glutamate 5-phosphotransferase | ATP + H+ + N-Acetyl-L-glutamate <-> ADP + n-acetylglutamyl-phosphate | cytosol | 2.7.2.8 | - | -
4-aminobutanal:NAD+ 1-oxidoreductase | H2O + NAD + 4-Aminobutanal -> NADH + 2 H+ + GABA | cytosol | 1.2.1.19, 1.2.1.3 | - | -
4-Guanidinobutanamide amidohydrolase | H2O + 4-Guanidinobutanamide -> NH3 + 4-Guanidinobutanoate | cytosol | 3.5.1.4 | - | -
trans-4-Hydroxy-L-proline:NAD+ 5-oxidoreductase | NAD + trans-4-Hydroxy-L-proline <-> NADH + H+ + 3-Hydroxy-L-1-pyrroline-5-carboxylate | cytosol | 1.5.1.2, 1.5.1.12 | - | -
trans-4-Hydroxy-L-proline:NADP+ 5-oxidoreductase | NADP + trans-4-Hydroxy-L-proline <-> NADPH + H+ + 3-Hydroxy-L-1-pyrroline-5-carboxylate | cytosol | 1.5.1.2, 1.5.1.12 | - | -
N4-Acetylaminobutanal:NAD+ oxidoreductase | H2O + NAD + N4-Acetylaminobutanal -> NADH + 2 H+ + 4-Acetamidobutanoate | cytosol | 1.2.1.3 | - | -
carbamoyl-phosphate:N2-succinyl-L-ornithine carbamoyltransferase | Carbamoylphosphate + N2-Succinyl-L-ornithine <-> Phosphate + N-Succinyl-L-citrulline | cytosol | 2.1.3.11 | - | -

Subsystem: Arginine and proline metabolism